Glycerol degradation via glycerol kinase pathway in Cryobacterium tagatosivorans

Class: Polyol metabolism. Proteins placed by automatic annotation (unreviewed entries).

Sub-pathway: sn-glycerol 3-phosphate from glycerol
Step 1 of 1: glycerol kinase (EC 2.7.1.30). Genes: glpK (E3O23_06730, A0A4R8UHY7)
  glycerol + ATP = sn-glycerol 3-phosphate + ADP + H(+) [RHEA:21644]
